Pathway: Thiamine metabolism - Arsenicicoccus sp. oral taxon 190
KEGG pathway ars00730
Organism: Arsenicicoccus sp. oral taxon 190 (Prokaryotes > Bacteria > Actinomycetota > Arsenicicoccus)
Projected from a reference pathway through KEGG orthologs, so not all of it need apply to this organism.
Class: Metabolism > Metabolism of cofactors and vitamins

Thiamine salvage pathway, HMP/HET => TMP (module M00899, complete in this genome):
1) 5-(2-Hydroxyethyl)-4-methylthiazole => 4-Methyl-5-(2-phosphooxyethyl)thiazole. ATP + 5-(2-Hydroxyethyl)-4-methylthiazole <=> ADP + 4-Methyl-5-(2-phosphooxyethyl)thiazole (R04448, EC 2.7.1.50). Catalysed by hydroxyethylthiazole kinase: ADJ73_01835.
2) New starting compound: 4-Amino-5-hydroxymethyl-2-methylpyrimidine => 4-Amino-2-methyl-5-(phosphooxymethyl)pyrimidine. ATP + 4-Amino-5-hydroxymethyl-2-methylpyrimidine <=> ADP + 4-Amino-2-methyl-5-(phosphooxymethyl)pyrimidine (R03471, EC 2.7.1.49). Catalysed by hydroxymethylpyrimidine/phosphomethylpyrimidine kinase: ADJ73_01845.
3) 4-Amino-2-methyl-5-(phosphooxymethyl)pyrimidine => 4-Amino-5-hydroxymethyl-2-methylpyrimidine diphosphate. ATP + 4-Amino-2-methyl-5-(phosphooxymethyl)pyrimidine <=> ADP + 4-Amino-5-hydroxymethyl-2-methylpyrimidine diphosphate (R04509, EC 2.7.4.7). Catalysed by hydroxymethylpyrimidine/phosphomethylpyrimidine kinase: ADJ73_01845.
4) 4-Amino-5-hydroxymethyl-2-methylpyrimidine diphosphate + 4-Methyl-5-(2-phosphooxyethyl)thiazole => Thiamin monophosphate. 4-Amino-5-hydroxymethyl-2-methylpyrimidine diphosphate + 4-Methyl-5-(2-phosphooxyethyl)thiazole <=> Diphosphate + Thiamin monophosphate (R03223, EC 2.5.1.3). Catalysed by thiamine-phosphate pyrophosphorylase: ADJ73_01090, ADJ73_01840.

Thiamine biosynthesis, prokaryotes, AIR (+ DXP/glycine) => TMP/TPP (module M00895, partly present):
1) Sulfur-carrier protein => Adenylyl-[sulfur-carrier protein]. Reaction R07459. No gene is listed for this step.
2) Adenylyl-[sulfur-carrier protein] => Thiocarboxy-[sulfur-carrier protein]. Reaction R07461. No gene is listed for this step.
3) New starting compound: Glycine => Iminoglycine. Glycine + Oxygen <=> Iminoglycine + Hydrogen peroxide (R07463, EC 1.4.3.19). Catalysed by glycine oxidase: ADJ73_01075.
4) 1-Deoxy-D-xylulose 5-phosphate + Iminoglycine + Thiocarboxy-[sulfur-carrier protein] => 2-[(2R,5Z)-2-Carboxy-4-methylthiazol-5(2H)-ylidene]ethyl phosphate. 1-Deoxy-D-xylulose 5-phosphate + Iminoglycine + Thiocarboxy-[sulfur-carrier protein] <=> 2-[(2R,5Z)-2-Carboxy-4-methylthiazol-5(2H)-ylidene]ethyl phosphate + Sulfur-carrier protein + 2 H2O (R10247, EC 2.8.1.10). Catalysed by thiazole synthase: ADJ73_01085.
5) 2-[(2R,5Z)-2-Carboxy-4-methylthiazol-5(2H)-ylidene]ethyl phosphate => 2-(2-Carboxy-4-methylthiazol-5-yl)ethyl phosphate. Reaction R09977. No gene is listed for this step.
6) New starting compound: Aminoimidazole ribotide => 4-Amino-2-methyl-5-(phosphooxymethyl)pyrimidine. Reaction R03472. No gene is listed for this step.
7) 4-Amino-2-methyl-5-(phosphooxymethyl)pyrimidine => 4-Amino-5-hydroxymethyl-2-methylpyrimidine diphosphate. Reaction R04509 (ADJ73_01845), as in step 3 of module M00899.
8) 4-Amino-5-hydroxymethyl-2-methylpyrimidine diphosphate + 2-(2-Carboxy-4-methylthiazol-5-yl)ethyl phosphate => Thiamin monophosphate. 4-Amino-5-hydroxymethyl-2-methylpyrimidine diphosphate + 2-(2-Carboxy-4-methylthiazol-5-yl)ethyl phosphate <=> Thiamin monophosphate + Diphosphate + CO2 (R10712, EC 2.5.1.3). Catalysed by thiamine-phosphate pyrophosphorylase: ADJ73_01090, ADJ73_01840.
9) Thiamin monophosphate => Thiamin diphosphate. ATP + Thiamin monophosphate <=> ADP + Thiamin diphosphate (R00617, EC 2.7.4.16). Catalysed by thiamine-monophosphate kinase: ADJ73_15105.

Further reactions:
- Thiamin monophosphate => Thiamine. Thiamin monophosphate + H2O <=> Thiamine + Orthophosphate (R02135, EC 3.1.3.1, 3.1.3.100). Catalysed by alkaline phosphatase: ADJ73_04910; ribosome biogenesis GTPase / thiamine phosphate phosphatase: ADJ73_08940.
- Thiamin diphosphate => Thiamin monophosphate. Thiamin diphosphate + H2O <=> Thiamin monophosphate + Orthophosphate (R00615, EC 3.6.1.-). Catalysed by ribosome biogenesis GTPase / thiamine phosphate phosphatase: ADJ73_08940.
- Thiamin diphosphate => Thiamin triphosphate. Thiamin diphosphate + ADP <=> Thiamin triphosphate + AMP (R11319, EC 2.7.4.3). Catalysed by adenylate kinase: ADJ73_08175.
- Thiamine => 4-Amino-5-hydroxymethyl-2-methylpyrimidine + 5-(2-Hydroxyethyl)-4-methylthiazole. Thiamine + H2O <=> 4-Amino-5-hydroxymethyl-2-methylpyrimidine + 5-(2-Hydroxyethyl)-4-methylthiazole + H+ (R02133, EC 3.5.99.2). Catalysed by thiaminase (transcriptional activator TenA): ADJ73_01850.
- 4-Amino-5-aminomethyl-2-methylpyrimidine => 4-Amino-5-hydroxymethyl-2-methylpyrimidine. 4-Amino-5-aminomethyl-2-methylpyrimidine + H2O <=> 4-Amino-5-hydroxymethyl-2-methylpyrimidine + Ammonia (R09993, EC 3.5.99.2). Catalysed by thiaminase (transcriptional activator TenA): ADJ73_01850.
- D-Glyceraldehyde 3-phosphate + Pyruvate => 1-Deoxy-D-xylulose 5-phosphate. Pyruvate + D-Glyceraldehyde 3-phosphate <=> 1-Deoxy-D-xylulose 5-phosphate + CO2 (R05636, EC 2.2.1.7). Catalysed by 1-deoxy-D-xylulose-5-phosphate synthase: ADJ73_13215.

Modules complete in this genome:
- Thiamine salvage pathway, HMP/HET => TMP (M00899)
